L-arginine biosynthesis in Aequorivita antarctica

Class: Amino-acid biosynthesis. Proteins placed by automatic annotation (unreviewed entries).

Sub-pathway: carbamoyl phosphate from bicarbonate
Step 1 of 1: carbamoyl-phosphate synthase (glutamine-hydrolyzing) (EC 6.3.5.5). Genes: carA (ESU54_10210, A0A5C6Z114)
  hydrogencarbonate + L-glutamine + 2 ATP + H2O = carbamoyl phosphate + L-glutamate + 2 ADP + phosphate + 2 H(+) [RHEA:18633]
  L-glutamine + H2O = L-glutamate + NH4(+) [RHEA:15889]
